L-leucine biosynthesis in Pontibacter akesuensis

Class: Amino-acid biosynthesis. Proteins placed by automatic annotation (unreviewed entries).

Sub-pathway: L-leucine from 3-methyl-2-oxobutanoate
Step 4 of 4: branched-chain-amino-acid transaminase (EC 2.6.1.42). Genes: SAMN04487941_2582 (A0A1I7J8F2)
  L-valine + 2-oxoglutarate = 3-methyl-2-oxobutanoate + L-glutamate [RHEA:24813]
  L-isoleucine + 2-oxoglutarate = (S)-3-methyl-2-oxopentanoate + L-glutamate [RHEA:24801]
  L-leucine + 2-oxoglutarate = 4-methyl-2-oxopentanoate + L-glutamate [RHEA:18321]
